Xylene degradation - Lysinibacillus pakistanensis
KEGG pathway lpak00622
Organism: Lysinibacillus pakistanensis (Prokaryotes > Bacteria > Bacilli > Lysinibacillus)
Derived from the reference map by orthology, which does not show that the pathway is active here.
Class: Metabolism > Xenobiotics biodegradation and metabolism

[Reactions]
2-Hydroxy-2,4-pentadienoate => 4-Hydroxy-2-oxopentanoate. 2-Hydroxy-2,4-pentadienoate + H2O <=> 4-Hydroxy-2-oxopentanoate (R02601, EC 4.2.1.80). Catalysed by 2-keto-4-pentenoate hydratase: GDS87_20240.
4-Hydroxy-2-oxopentanoate => Pyruvate + Acetaldehyde. Acetaldehyde + Pyruvate <=> 4-Hydroxy-2-oxopentanoate (R00750, EC 4.1.3.39). Catalysed by 4-hydroxy 2-oxovalerate aldolase: dmpG (GDS87_20230).
Acetaldehyde <=> Acetyl-CoA. Acetaldehyde + CoA + NAD+ <=> Acetyl-CoA + NADH + H+ (R00228, EC 1.2.1.10). Catalysed by acetaldehyde dehydrogenase: GDS87_20235.
4-Methylcatechol => 2-Hydroxy-5-methyl-cis,cis-muconic semialdehyde. 4-Methylcatechol + Oxygen <=> 2-Hydroxy-5-methyl-cis,cis-muconic semialdehyde (R05295, EC 1.13.11.2). Catalysed by catechol 2,3-dioxygenase: GDS87_20385.
2-Hydroxy-5-methyl-cis,cis-muconic semialdehyde => 2-Hydroxy-5-methyl-cis,cis-muconate. 2-Hydroxy-5-methyl-cis,cis-muconic semialdehyde + NAD+ + H2O <=> 2-Hydroxy-5-methyl-cis,cis-muconate + NADH + H+ (R05353, EC 1.2.1.85). Catalysed by aminomuconate-semialdehyde/2-hydroxymuconate-6-semialdehyde dehydrogenase: GDS87_20215.
2-Hydroxy-5-methyl-cis,cis-muconate <=> 2-Oxo-5-methyl-cis-muconate (R05389, EC 5.3.2.6). Catalysed by 4-oxalocrotonate tautomerase: GDS87_02650, GDS87_06870, GDS87_12040, GDS87_20220.
2-Oxo-5-methyl-cis-muconate => 2-Hydroxy-cis-hex-2,4-dienoate. 2-Oxo-5-methyl-cis-muconate <=> 2-Hydroxy-cis-hex-2,4-dienoate + CO2 (R05374, EC 4.1.1.77). Catalysed by 2-oxo-3-hexenedioate decarboxylase: GDS87_20225.
2,3-Dihydroxytoluene => 2-Hydroxy-6-keto-2,4-heptadienoate. 2,3-Dihydroxytoluene + Oxygen <=> 2-Hydroxy-6-keto-2,4-heptadienoate (R04089, EC 1.13.11.2). Catalysed by catechol 2,3-dioxygenase: GDS87_20385.

[Modules complete in this genome]
Catechol meta-cleavage, catechol => acetyl-CoA / 4-methylcatechol => propanoyl-CoA (M00569)
